Sulfur relay system - Schistosoma haematobium (urinary blood fluke)
KEGG pathway shx04122
Organism: Schistosoma haematobium (urinary blood fluke) (Eukaryotes > Animals > other Protostomes > Flatworms)
Genes are placed on KEGG's reference pathway by orthology. The organism may not use every step.
Class: Genetic Information Processing > Folding, sorting and degradation

Interactions and regulation (reference wiring, genes placed by orthology)
  Key: -> activation, -| inhibition, => induced expression, =| repressed expression, --- binding, -+- dissociation, ..> indirect effect, -/- lost interaction, ... state change.
  NFS1_5 -> MOCS3

Genes
  NFS1_5 (MS3_00008234): cysteine desulfurase [K04487; EC 2.8.1.7]
  MOCS3 (MS3_00005640): Molybdenum cofactor synthesis protein 3 [K11996; EC 2.7.7.80, 2.8.1.11]
  CTU1_1 (MS3_00002234): cytosolic thiouridylase subunit Ctu1 [K14168; EC 2.7.7.-]
